Organism: Denitromonas halophila. Proteins placed by automatic annotation (unreviewed entries).

Member: 6-carboxytetrahydropterin synthase (EC 4.1.2.50). Genes: queD (FHP91_15580, A0A557QJX8)
  7,8-dihydroneopterin 3'-triphosphate + H2O = 6-carboxy-5,6,7,8-tetrahydropterin + triphosphate + acetaldehyde + 2 H(+) [RHEA:27966]
Member: 7-carboxy-7-deazaguanine synthase (EC 4.3.99.3). Genes: queE (FHP91_08570, A0A557QXS1)
  6-carboxy-5,6,7,8-tetrahydropterin + H(+) = 7-carboxy-7-carbaguanine + NH4(+) [RHEA:27974]
Member: 7-cyano-7-deazaguanine synthase (EC 6.3.4.20). Genes: queC (FHP91_08575, A0A557QXR7)
  7-carboxy-7-carbaguanine + NH4(+) + 2 ATP = 7-cyano-7-carbaguanine + 2 AMP + 2 diphosphate + 2 H(+) [RHEA:27982]

Pathway: 7-cyano-7-deazaguanine biosynthesis (purine metabolism) in Denitromonas halophila.
